TRNA-queuosine biosynthesis in Streptococcus varani

Class: tRNA modification. Proteins placed by automatic annotation (unreviewed entries).

Member: tRNA-guanosine(34) preQ1 transglycosylase (EC 2.4.2.29). Genes: tgt (BN1356_01213, A0A0E4CSR7)
  7-aminomethyl-7-carbaguanine + guanosine(34) in tRNA = 7-aminomethyl-7-carbaguanosine(34) in tRNA + guanine [RHEA:24104]
Member: S-adenosylmethionine:tRNA ribosyltransferase-isomerase (EC 2.4.99.17). Genes: queA (BN1356_01131, A0A0E4CSM1)
  7-aminomethyl-7-carbaguanosine(34) in tRNA + S-adenosyl-L-methionine = epoxyqueuosine(34) in tRNA + adenine + L-methionine + 2 H(+) [RHEA:32155]
Member: epoxyqueuosine reductase (EC 1.17.99.6). Genes: queH (BN1356_00203, A0A0E3WEK4)
  epoxyqueuosine(34) in tRNA + AH2 = queuosine(34) in tRNA + A + H2O [RHEA:32159]
